Target: Wdr48
Organism: Mus musculus (translated from human by orthology)
Evidence: text mining, prediction, high-throughput screens or automatic expansion of pathway diagrams; not curated as such by hand
Identifier: Q8BH57
Protein name: WD repeat-containing protein 48

Text-mined or predicted regulation:
Transcription factors without a cited paper, each regulates transcription of Wdr48: Ctcf, Foxp1 [ARACNe-GTEx, PAZAR, DoRothEA confidence D]; E2f1, E2f4, Egr1, Ets1, Hnf4a, Runx1, Spi1, Stat1, Tfap2c [PAZAR, DoRothEA confidence D]; Foxa1 [ENCODE-proximal, PAZAR, DoRothEA confidence D]